Pathway: Riboflavin metabolism - Paenibacillus graminis
KEGG pathway pgm00740
Organism: Paenibacillus graminis (Prokaryotes > Bacteria > Bacilli > Paenibacillus)
Projected from a reference pathway through KEGG orthologs, so not all of it need apply to this organism.
Class: Metabolism > Metabolism of cofactors and vitamins

Riboflavin biosynthesis, plants and bacteria, GTP => riboflavin/FMN/FAD (module M00125, complete in this genome):
1) GTP => 2,5-Diamino-6-(5-phospho-D-ribosylamino)pyrimidin-4(3H)-one. GTP + 4 H2O <=> Formate + 2,5-Diamino-6-(5-phospho-D-ribosylamino)pyrimidin-4(3H)-one + 2 Orthophosphate (R00425, EC 3.5.4.25). Catalysed by GTP cyclohydrolase II: PGRAT_14795; 3,4-dihydroxy 2-butanone 4-phosphate synthase / GTP cyclohydrolase II: PGRAT_21165.
2) 2,5-Diamino-6-(5-phospho-D-ribosylamino)pyrimidin-4(3H)-one => 5-Amino-6-(5'-phosphoribosylamino)uracil. 2,5-Diamino-6-(5-phospho-D-ribosylamino)pyrimidin-4(3H)-one + H2O <=> 5-Amino-6-(5'-phosphoribosylamino)uracil + Ammonia (R03459, EC 3.5.4.26). Catalysed by diaminohydroxyphosphoribosylaminopyrimidine deaminase / 5-amino-6-(5-phosphoribosylamino)uracil reductase: PGRAT_21175.
3) 5-Amino-6-(5'-phosphoribosylamino)uracil => 5-Amino-6-(5'-phospho-D-ribitylamino)uracil. 5-Amino-6-(5'-phospho-D-ribitylamino)uracil + NADP+ <=> 5-Amino-6-(5'-phosphoribosylamino)uracil + NADPH + H+ (R03458, EC 1.1.1.193). Catalysed by diaminohydroxyphosphoribosylaminopyrimidine deaminase / 5-amino-6-(5-phosphoribosylamino)uracil reductase: PGRAT_21175.
4) 5-Amino-6-(5'-phospho-D-ribitylamino)uracil => 5-Amino-6-(1-D-ribitylamino)uracil. 5-Amino-6-(5'-phospho-D-ribitylamino)uracil + H2O <=> 5-Amino-6-(1-D-ribitylamino)uracil + Orthophosphate (R07280, EC 3.1.3.104). Catalysed by FMN hydrolase / 5-amino-6-(5-phospho-D-ribitylamino)uracil phosphatase: PGRAT_12695; 5-amino-6-(5-phospho-D-ribitylamino)uracil phosphatase: PGRAT_27070.
5) New starting compound: D-Ribulose 5-phosphate => L-3,4-Dihydroxybutan-2-one 4-phosphate. D-Ribulose 5-phosphate <=> L-3,4-Dihydroxybutan-2-one 4-phosphate + Formate (R07281, EC 4.1.99.12). Catalysed by 3,4-dihydroxy 2-butanone 4-phosphate synthase / GTP cyclohydrolase II: PGRAT_21165.
6) 5-Amino-6-(1-D-ribitylamino)uracil + L-3,4-Dihydroxybutan-2-one 4-phosphate => 6,7-Dimethyl-8-(D-ribityl)lumazine. 5-Amino-6-(1-D-ribitylamino)uracil + L-3,4-Dihydroxybutan-2-one 4-phosphate <=> 6,7-Dimethyl-8-(D-ribityl)lumazine + 2 H2O + Orthophosphate (R04457, EC 2.5.1.78). Catalysed by 6,7-dimethyl-8-ribityllumazine synthase: ribH (PGRAT_21160).
7) 6,7-Dimethyl-8-(D-ribityl)lumazine => Riboflavin. 2 6,7-Dimethyl-8-(D-ribityl)lumazine <=> Riboflavin + 5-Amino-6-(1-D-ribitylamino)uracil (R00066, EC 2.5.1.9). Catalysed by riboflavin synthase: PGRAT_21170.
8) Riboflavin => FMN. ATP + Riboflavin <=> ADP + FMN (R00549, EC 2.7.1.26). Catalysed by riboflavin kinase / FMN adenylyltransferase: PGRAT_18375.
9) FMN => FAD. ATP + FMN <=> Diphosphate + FAD (R00161, EC 2.7.7.2). Catalysed by riboflavin kinase / FMN adenylyltransferase: PGRAT_18375.

Riboflavin biosynthesis, fungi, GTP => riboflavin/FMN/FAD (module M00911, partly present):
1) GTP => 2,5-Diamino-6-(5-phospho-D-ribosylamino)pyrimidin-4(3H)-one. Reaction R00425 (PGRAT_14795, PGRAT_21165), as in step 1 of module M00125.
2) 2,5-Diamino-6-(5-phospho-D-ribosylamino)pyrimidin-4(3H)-one => 2,5-Diamino-6-(5-phospho-D-ribitylamino)pyrimidin-4(3H)-one. 2,5-Diamino-6-(5-phospho-D-ribosylamino)pyrimidin-4(3H)-one + NADH + H+ <=> 2,5-Diamino-6-(5-phospho-D-ribitylamino)pyrimidin-4(3H)-one + NAD+ (R09375, EC 1.1.1.302). Catalysed by 2,5-diamino-6-(ribosylamino)-4(3H)-pyrimidinone 5'-phosphate reductase: PGRAT_22805. Alternatively: 2,5-Diamino-6-(5-phospho-D-ribosylamino)pyrimidin-4(3H)-one + NADPH + H+ <=> 2,5-Diamino-6-(5-phospho-D-ribitylamino)pyrimidin-4(3H)-one + NADP+ (R09376, EC 1.1.1.302). Catalysed by 2,5-diamino-6-(ribosylamino)-4(3H)-pyrimidinone 5'-phosphate reductase: PGRAT_22805.
3) 2,5-Diamino-6-(5-phospho-D-ribitylamino)pyrimidin-4(3H)-one => 5-Amino-6-(5'-phospho-D-ribitylamino)uracil. Reaction R09377. No gene is listed for this step.
4) 5-Amino-6-(5'-phospho-D-ribitylamino)uracil => 5-Amino-6-(1-D-ribitylamino)uracil. Reaction R07280 (PGRAT_12695, PGRAT_27070), as in step 4 of module M00125.
5) New starting compound: D-Ribulose 5-phosphate => L-3,4-Dihydroxybutan-2-one 4-phosphate. Reaction R07281 (PGRAT_21165), as in step 5 of module M00125.
6) 5-Amino-6-(1-D-ribitylamino)uracil + L-3,4-Dihydroxybutan-2-one 4-phosphate => 6,7-Dimethyl-8-(D-ribityl)lumazine. Reaction R04457 (ribH), as in step 6 of module M00125.
7) 6,7-Dimethyl-8-(D-ribityl)lumazine => Riboflavin. Reaction R00066 (PGRAT_21170), as in step 7 of module M00125.
8) Riboflavin => FMN. Reaction R00549 (PGRAT_18375), as in step 8 of module M00125.
9) FMN => FAD. Reaction R00161 (PGRAT_18375), as in step 9 of module M00125.

Further reactions:
- FMN => Riboflavin. FMN + H2O <=> Riboflavin + Orthophosphate (R00548, EC 3.1.3.102). Catalysed by FMN hydrolase / 5-amino-6-(5-phospho-D-ribitylamino)uracil phosphatase: PGRAT_12695.
- FMN => Reduced FMN. Reduced FMN + NAD+ <=> FMN + NADH + H+ (R05705, EC 1.5.1.39). Catalysed by FMN reductase [NAD(P)H]: PGRAT_26850.
- Dimethylallyl phosphate + Reduced FMN => Prenylated FMNH2. Dimethylallyl phosphate + Reduced FMN <=> Prenylated FMNH2 + Orthophosphate (R11225, EC 2.5.1.129). Catalysed by flavin prenyltransferase: PGRAT_20885.
- FMN => Reduced FMN. Reduced FMN + NADP+ <=> FMN + NADPH + H+ (R05706, EC 1.5.1.38, 1.5.1.39). Catalysed by FMN reductase: PGRAT_02715; FMN reductase (NADPH): PGRAT_02375; FMN reductase [NAD(P)H]: PGRAT_26850.
- Dimethylallyl diphosphate => Dimethylallyl phosphate. Dimethylallyl diphosphate + H2O <=> Dimethylallyl phosphate + Orthophosphate (R12896, EC 3.6.1.-). Catalysed by ADP-ribose diphosphatase: PGRAT_21580.
- Prenol => Dimethylallyl phosphate. Prenol + ATP <=> Dimethylallyl phosphate + ADP (R12897, EC 2.7.1.-). Catalysed by hydroxyethylthiazole kinase: PGRAT_14010.

Modules complete in this genome:
- Riboflavin biosynthesis, plants and bacteria, GTP => riboflavin/FMN/FAD (M00125)
